Organism: Amaricoccus solimangrovi. Proteins placed by automatic annotation (unreviewed entries).

Sub-pathway: glutathione from L-cysteine and L-glutamate
Step 2 of 2: glutathione synthase (EC 6.3.2.3). Genes: gshB (FJM51_11280, A0A501WV54)
  gamma-L-glutamyl-L-cysteine + glycine + ATP = glutathione + ADP + phosphate + H(+) [RHEA:13557]

Pathway: glutathione biosynthesis (sulfur metabolism) in Amaricoccus solimangrovi.
